Urea cycle in Megaselia scalaris

Class: Nitrogen metabolism. Proteins placed by automatic annotation (unreviewed entries).

Sub-pathway: (N(omega)-L-arginino)succinate from L-aspartate and L-citrulline
Step 1 of 1: argininosuccinate synthase (EC 6.3.4.5). Genes: MESCA006556 (T1GSA4)
  L-citrulline + L-aspartate + ATP = 2-(N(omega)-L-arginino)succinate + AMP + diphosphate + H(+) [RHEA:10932]
